Organism: Vibrio agarilyticus. Proteins placed by automatic annotation (unreviewed entries).

Sub-pathway: 2-oxobutanoate from L-threonine
Step 1 of 1: threonine ammonia-lyase (EC 4.3.1.19). Genes: ilvA (HGP28_15795, A0A7X8TT65)
  L-threonine = 2-oxobutanoate + NH4(+) [RHEA:22108]

Sub-pathway: L-isoleucine from 2-oxobutanoate
Step 1 of 4: acetolactate synthase (EC 2.2.1.6). Genes: HGP28_05570 (A0A7X8TP68), ilvN (HGP28_05565, A0A7X8TPG1), HGP28_15815 (A0A7X8YIF3)
  2 pyruvate + H(+) = (2S)-2-acetolactate + CO2 [RHEA:25249]
Step 2 of 4: ketol-acid reductoisomerase (NADP(+)) (EC 1.1.1.86); ketol-acid reductoisomerase [NAD(P)(+)] (EC 1.1.1.383). Genes: ilvC (HGP28_16265, A0A7X8TTD1)
  (2R)-2,3-dihydroxy-3-methylbutanoate + NADP(+) = (2S)-2-acetolactate + NADPH + H(+) [RHEA:22068]
  (2R,3R)-2,3-dihydroxy-3-methylpentanoate + NADP(+) = (S)-2-ethyl-2-hydroxy-3-oxobutanoate + NADPH + H(+) [RHEA:13493]
Step 3 of 4: dihydroxy-acid dehydratase (EC 4.2.1.9). Genes: ilvD (HGP28_15800, A0A7X8TT67)
  (2R)-2,3-dihydroxy-3-methylbutanoate = 3-methyl-2-oxobutanoate + H2O [RHEA:24809]
  (2R,3R)-2,3-dihydroxy-3-methylpentanoate = (S)-3-methyl-2-oxopentanoate + H2O [RHEA:27694]
Step 4 of 4: branched-chain-amino-acid transaminase (EC 2.6.1.42). Genes: ilvE (HGP28_15805, A0A7X8TT13)
  L-isoleucine + 2-oxoglutarate = (S)-3-methyl-2-oxopentanoate + L-glutamate [RHEA:24801]
  L-leucine + 2-oxoglutarate = 4-methyl-2-oxopentanoate + L-glutamate [RHEA:18321]
  L-valine + 2-oxoglutarate = 3-methyl-2-oxobutanoate + L-glutamate [RHEA:24813]

Pathway: L-isoleucine biosynthesis (amino-acid biosynthesis) in Vibrio agarilyticus.
